MapMan bin: Solute transport > carrier-mediated transport > MFS superfamily > OCT family > nicotinate transporter (NiaP-type)
Species: Ostreococcus lucimarinus
Database: MapMan bin assignment (Mercator4 X4, Ensembl Plants 39)
Identifier: 24.2.2.3.1
Parent bin: Solute transport > carrier-mediated transport > MFS superfamily > OCT family

Genes assigned to this bin (1):
- OSTLU_38010 (MFS family transporter: sugar)
